Organism: Marchantia polymorpha
Source: MapMan bin assignment (MapMan store resource 538)

Component (1):
mapoly0043s0108

Component UBN (1):
mapoly0042s0059

Component CABIN1 (1):
mapoly0021s0014

MapMan bin: Chromatin organisation > histone chaperone activities > HIRA histone chaperone complex
Identifier: 12.2.3
Parent bin: Chromatin organisation > histone chaperone activities
Child terms with annotated genes: Chromatin organisation > histone chaperone activities > HIRA histone chaperone complex > component HIRA (1); Chromatin organisation > histone chaperone activities > HIRA histone chaperone complex > component UBN (1); Chromatin organisation > histone chaperone activities > HIRA histone chaperone complex > component CABIN1 (1)
